oleoresin sesquiterpene volatiles biosynthesis

Organism: Oryza sativa japonica Nipponbare
Source: RiceCyc 3.0 (computationally predicted pathway/genome database)

Reaction steps:
1. trans, trans-farnesyl diphosphate => δ-selinene + diphosphate (EC 4.2.3.-; RXN-8566)
   no enzyme is linked to this step in the database
2. trans, trans-farnesyl diphosphate => (E)-β-caryophyllene + diphosphate (EC 4.2.3.-; RXN-8414)
   enzyme: terpene synthase family, metal binding domain containing protein, encoded by LOC_Os04g52240.1 (LOC_OS04G52240.1), LOC_Os04g27760.1 (LOC_OS04G27760.1)
3. trans, trans-farnesyl diphosphate => γ-humulene + diphosphate (EC 4.2.3.-; RXN-8541)
   no enzyme is linked to this step in the database
4. trans, trans-farnesyl diphosphate => longifolene + diphosphate (EC 4.2.3.-; RXN-8540)
   no enzyme is linked to this step in the database
5. trans, trans-farnesyl diphosphate => α-longipinene + diphosphate (EC 4.2.3.-; RXN-8572)
   no enzyme is linked to this step in the database
   follows step 1, 2, 3
6. trans, trans-farnesyl diphosphate => (E)-α-bisabolene + diphosphate (EC 4.2.3.-; RXN-8550)
   no enzyme is linked to this step in the database

Genes (2): LOC_Os04g52240.1, LOC_Os04g27760.1

Identifier: PWY-5425
Pathway class: Sesquiterpenoids
Linked pathways: trans, trans-farnesyl diphosphate -> trans,trans-farnesyl diphosphate biosynthesis
Expected taxonomic range: Coniferales
Evidence: computational
